# Inositol phosphate metabolism - Chromobacterium rhizoryzae
KEGG pathway crz00562
Organism: Chromobacterium rhizoryzae (Prokaryotes > Bacteria > Betaproteobacteria > Chromobacterium)
Derived from the reference map by orthology, which does not show that the pathway is active here.
Class: Metabolism > Carbohydrate metabolism

## Reactions
- 1D-myo-Inositol 3-phosphate => myo-Inositol. 1D-myo-Inositol 3-phosphate + H2O <=> myo-Inositol + Orthophosphate (R01187, EC 3.1.3.25). Catalysed by myo-inositol-1(or 4)-monophosphatase: D1345_17680, D1345_22255.
- 1-Phosphatidyl-D-myo-inositol => Inositol 1-phosphate. 1-Phosphatidyl-D-myo-inositol + H2O <=> Inositol 1-phosphate + 1,2-Diacyl-sn-glycerol (R03332, EC 3.1.4.3). Catalysed by phospholipase C: D1345_10225.
- Inositol 1-phosphate => myo-Inositol. Inositol 1-phosphate + H2O <=> myo-Inositol + Orthophosphate (R01185, EC 3.1.3.25). Catalysed by myo-inositol-1(or 4)-monophosphatase: D1345_17680, D1345_22255.
- myo-Inositol <=> 2,4,6/3,5-Pentahydroxycyclohexanone. myo-Inositol + NAD+ <=> 2,4,6/3,5-Pentahydroxycyclohexanone + NADH + H+ (R01183, EC 1.1.1.18). Catalysed by myo-inositol 2-dehydrogenase / D-chiro-inositol 1-dehydrogenase: iolG (D1345_15365), D1345_15370.
- 2,4,6/3,5-Pentahydroxycyclohexanone <=> 3D-3,5/4-Trihydroxycyclohexane-1,2-dione. 2,4,6/3,5-Pentahydroxycyclohexanone <=> 3D-3,5/4-Trihydroxycyclohexane-1,2-dione + H2O (R02782, EC 4.2.1.44). Catalysed by inosose dehydratase: iolE (D1345_15325).
- 3D-3,5/4-Trihydroxycyclohexane-1,2-dione => 5-Deoxy-D-glucuronate. 3D-3,5/4-Trihydroxycyclohexane-1,2-dione + H2O <=> 5-Deoxy-D-glucuronate (R08603, EC 3.7.1.22). Catalysed by 3D-(3,5/4)-trihydroxycyclohexane-1,2-dione acylhydrolase (decyclizing): iolD (D1345_15330).
- 5-Deoxy-D-glucuronate <=> 2-Deoxy-5-keto-D-gluconic acid (R08503, EC 5.3.1.30). Catalysed by 5-deoxy-glucuronate isomerase: iolB (D1345_15320).
- 2-Deoxy-5-keto-D-gluconic acid => 2-Deoxy-5-keto-D-gluconic acid 6-phosphate. 2-Deoxy-5-keto-D-gluconic acid + ATP <=> 2-Deoxy-5-keto-D-gluconic acid 6-phosphate + ADP (R05661, EC 2.7.1.92). Catalysed by 5-dehydro-2-deoxygluconokinase: iolC (D1345_15335).
- 3-Oxopropanoate => Acetyl-CoA. 3-Oxopropanoate + CoA + NAD+ <=> Acetyl-CoA + CO2 + NADH + H+ (R00705, EC 1.2.1.18, 1.2.1.27). Catalysed by malonate-semialdehyde dehydrogenase (acetylating) / methylmalonate-semialdehyde dehydrogenase: mmsA (D1345_09625), mmsA (D1345_02130).
- 3-Oxopropanoate => Acetyl-CoA. 3-Oxopropanoate + CoA + NADP+ <=> Acetyl-CoA + CO2 + NADPH + H+ (R00706, EC 1.2.1.18). Catalysed by malonate-semialdehyde dehydrogenase (acetylating) / methylmalonate-semialdehyde dehydrogenase: mmsA.
- Glycerone phosphate => D-Glyceraldehyde 3-phosphate. D-Glyceraldehyde 3-phosphate <=> Glycerone phosphate (R01015, EC 5.3.1.1). Catalysed by triosephosphate isomerase (TIM): D1345_17995.
- myo-Inositol 4-phosphate => myo-Inositol. myo-Inositol 4-phosphate + H2O <=> myo-Inositol + Orthophosphate (R01186, EC 3.1.3.25). Catalysed by myo-inositol-1(or 4)-monophosphatase: D1345_17680, D1345_22255.
- 1D-chiro-Inositol <=> 1-Keto-D-chiro-inositol. 1D-chiro-Inositol + NAD+ <=> 1-Keto-D-chiro-inositol + NADH + H+ (R09951, EC 1.1.1.369). Catalysed by myo-inositol 2-dehydrogenase / D-chiro-inositol 1-dehydrogenase: iolG, D1345_15370.
